Wybutosine-tRNA(Phe) biosynthesis in Claviceps africana

Class: tRNA modification. Proteins placed by automatic annotation (unreviewed entries).

Member: tRNA 4-demethylwyosine synthase (AdoMet-dependent) (EC 4.1.3.44). Genes: E4U42_001336 (A0A8K0J9I6)
  N(1)-methylguanosine(37) in tRNA(Phe) + pyruvate + S-adenosyl-L-methionine = 4-demethylwyosine(37) in tRNA(Phe) + 5'-deoxyadenosine + L-methionine + CO2 + H2O [RHEA:36347]
Member: tRNA(Phe) (4-demethylwyosine(37)-C(7)) aminocarboxypropyltransferase (EC 2.5.1.114). Genes: E4U42_006316 (A0A8K0J2H8)
  4-demethylwyosine(37) in tRNA(Phe) + S-adenosyl-L-methionine = 4-demethyl-7-[(3S)-3-amino-3-carboxypropyl]wyosine(37) in tRNA(Phe) + S-methyl-5'-thioadenosine + H(+) [RHEA:36355]
Member: tRNA(Phe) [7-(3-amino-3-carboxypropyl)wyosine(37)-O]-methyltransferase (EC 2.1.1.290); tRNA(Phe) {7-[3-amino-3-(methoxycarbonyl)propyl]wyosine(37)-N}-methoxycarbonyltransferase (EC 2.3.1.231). Genes: E4U42_002604 (A0A8K0JDY9)
  7-[(3S)-3-amino-3-carboxypropyl]wyosine(37) in tRNA(Phe) + S-adenosyl-L-methionine = 7-[(3S)-(3-amino-3-methoxycarbonyl)propyl]wyosine(37) in tRNA(Phe) + S-adenosyl-L-homocysteine [RHEA:36903]
  7-[(3S)-(3-amino-3-methoxycarbonyl)propyl]wyosine(37) in tRNA(Phe) + S-adenosyl-L-methionine + CO2 = wybutosine(37) in tRNA(Phe) + S-adenosyl-L-homocysteine + 2 H(+) [RHEA:37119]
